MapMan bin: Amino acid metabolism > degradation > lysine > piperideine-6-carboxylate dehydrogenase
Species: Erigeron canadensis
Database: MapMan bin assignment (PLAZA 5.0)
Identifier: 4.2.4.2
Parent bin: Amino acid metabolism > degradation > lysine

Genes assigned to this bin (1):
- ECA234G3205
